# Regulation of actin cytoskeleton - Corvus brachyrhynchos (American crow)
KEGG pathway cbrc04810
Organism: Corvus brachyrhynchos (American crow) (Eukaryotes > Animals > Birds > Passeriformes)
Genes are placed on KEGG's reference pathway by orthology. The organism may not use every step.
Class: Cellular Processes > Cell motility

## Interactions and regulation (reference wiring, genes placed by orthology)
- Key: -> activation, -| inhibition, => induced expression, =| repressed expression, --- binding, -+- dissociation, ..> indirect effect, -/- lost interaction, ... state change.
- 1-Acyl-sn-glycerol 3-phosphate -> LPAR1/LPAR4/LPAR5
- LPAR1/LPAR4/LPAR5 -> GNA12/GNA13
- GNA12/GNA13 -> ARHGEF12
- ARHGEF12 -> RHOA
- CXCL12 -> CXCR4
- CXCR4 -> GNA12/GNA13
- F2 -> F2R
- F2R -> GNA12/GNA13
- C5 group (C5, C6, C7, C8A, C8B, C8G, C9) -> AKT1/AKT3
- AKT1/AKT3 -> RGCC/108448456 [RGCC] (phosphorylation)
- RGCC/108448456 [RGCC] -> RHOA

## Genes
- LPAR1 (103611619): lysophosphatidic acid receptor 1 [K04289]
- LPAR4 (103622625): lysophosphatidic acid receptor 4 [K04275]
- LPAR5 (103613947): lysophosphatidic acid receptor 5 [K08390]
- CXCL12 (103624601): stromal cell-derived factor 1 [K10031]
- CXCR4 (103619653): C-X-C chemokine receptor type 4 [K04189]
- F2 (103620744): prothrombin [K01313; EC 3.4.21.5]
- F2R (103622037): proteinase-activated receptor 1 [K03914]
- GNA12 (103615421): guanine nucleotide-binding protein subunit alpha-12 [K04346]
- GNA13 (103620076): guanine nucleotide-binding protein subunit alpha-13 [K04639]
- ARHGEF12 (103618578): rho guanine nucleotide exchange factor 12 isoform X1 [K07532]
- RHOA (103614289): transforming protein RhoA [K04513]
- C5 (103623220): complement C5 [K03994]
- C6 (103612935): complement component C6 [K03995]
- C7 (103612902): complement component C7 [K03996]
- C8A (103615053): complement component C8 alpha chain [K03997]
- C8B (103615106): complement component C8 beta chain [K03998]
- C8G (108446537): complement component C8 gamma chain [K03999]
- C9 (103612898): complement component C9 isoform X2 [K04000]
- AKT1 (103612190): RAC-alpha serine/threonine-protein kinase [K04456; EC 2.7.11.1]
- AKT3 (103621191): RAC-gamma serine/threonine-protein kinase isoform X1 [K04456; EC 2.7.11.1]
- RGCC (103615176): regulator of cell cycle RGCC [K26108]
- 108448456: regulator of cell cycle RGCC-like [K26108]
- 103624930: insulin [K04526]
- EGF (103617399): pro-epidermal growth factor [K04357]
- FGF1 (103611495): fibroblast growth factor 1 isoform X1 [K18496]
- FGF10 (103612915): fibroblast growth factor 10 [K04358]
- FGF9 (103613229): fibroblast growth factor 9 [K04358]
- FGF3 (103614742): fibroblast growth factor 3 [K04358]
- FGF16 (103617920): fibroblast growth factor 16 [K04358]
- FGF18 (103618362): fibroblast growth factor 18 [K04358]
- FGF7 (103621264): fibroblast growth factor 7 isoform X1 [K04358]
- FGF20 (103622562): fibroblast growth factor 20 [K04358]
- FGF6 (103623345): fibroblast growth factor 6 [K04358]
- FGF8 (103624655): fibroblast growth factor 8 [K04358]
- FGF5 (103625441): fibroblast growth factor 5 [K04358]
- FGF19 (103614744): fibroblast growth factor 19 [K22603]
- FGF23 (103623387): fibroblast growth factor 23 [K22428]
- PDGFA (103615596): platelet-derived growth factor subunit [K04359]
- PDGFB (103618234): platelet-derived growth factor subunit [K17386]
- PDGFC (103617374): platelet-derived growth factor [K05450]
